One subsystem of EMBL GEMs Enterobacter kobei, a genome-scale metabolic model of Enterobacter kobei: 254 reactions and 16 genes (part 1 of 2).
The model file names no subsystems; reactions are grouped by the subsystem or pathway that their identifiers have in BiGG, VMH, KEGG or MetaCyc, so a group may be only a fragment of its pathway.

- (R)-Propane-1,2-diol [extracellular space] <-> (R)-Propane-1,2-diol [periplasm]. (R)-Propane-1,2-diol transport via diffusion (extracellular to periplasm), encoded by WP_088218985.1 or WP_088219234.1 or WP_088219748.1 or WP_088220346.1.
- 2',3'-Cyclic AMP [extracellular space] <-> 2',3'-Cyclic AMP [periplasm]. 23cAMP transport via diffusion (extracellular to periplasm), encoded by WP_088218985.1 or WP_088219234.1 or WP_088219748.1 or WP_088220346.1.
- 2',3'-Cyclic CMP [extracellular space] <-> 2',3'-Cyclic CMP [periplasm]. 23cCMP transport via diffusion (extracellular to periplasm), encoded by WP_088218985.1 or WP_088219234.1 or WP_088219748.1 or WP_088220346.1.
- 2',3'-Cyclic GMP [extracellular space] <-> 2',3'-Cyclic GMP [periplasm]. 23cGMP transport via diffusion (extracellular to periplasm), encoded by WP_088218985.1 or WP_088219234.1 or WP_088219748.1 or WP_088220346.1.
- 2',3'-Cyclic UMP [extracellular space] <-> 2',3'-Cyclic UMP [periplasm]. 23cUMP transport via diffusion (extracellular to periplasm), encoded by WP_088218985.1 or WP_088219234.1 or WP_088219748.1 or WP_088220346.1.
- 3,4-Dihydroxyphenylacetaldehyde [extracellular space] <-> 3,4-Dihydroxyphenylacetaldehyde [periplasm]. Dihydroxyphenylacetaldehyde transport via diffusion (extracellular to periplasm), encoded by WP_088218985.1 or WP_088219234.1 or WP_088219748.1 or WP_088220346.1.
- 3'-AMP [extracellular space] <-> 3'-AMP [periplasm]. 3AMP transport via diffusion (extracellular to periplasm), encoded by WP_088218985.1 or WP_088219234.1 or WP_088219748.1 or WP_088220346.1.
- 3'-cmp [extracellular space] <-> 3'-cmp [periplasm]. 3CMP transport via diffusion (extracellular to periplasm), encoded by WP_088218985.1 or WP_088219234.1 or WP_088219748.1 or WP_088220346.1.
- 3'-GMP [extracellular space] <-> 3'-GMP [periplasm]. 3GMP transport via diffusion (extracellular to periplasm), encoded by WP_088218985.1 or WP_088219234.1 or WP_088219748.1 or WP_088220346.1.
- 3 Hydroxyphenylacetic acid [extracellular space] <-> 3 Hydroxyphenylacetic acid [periplasm]. 3 hydroxyphenylacetic acid transport via diffusion extracellular to periplasm, encoded by WP_088218985.1 or WP_088219234.1 or WP_088219472.1 or WP_088219748.1 or WP_088220272.1 or WP_088220346.1 or WP_088221965.1.
- 3-Hydroxypropanoate [extracellular space] <-> 3-Hydroxypropanoate [periplasm]. 3-hydroxypropionate transport via diffusion (extracellular to periplasm), encoded by WP_088218985.1 or WP_088219234.1 or WP_088219748.1 or WP_088220346.1.
- L-alanine-D-glutamate-meso-2,6-diaminoheptanedioate [extracellular space] <-> L-alanine-D-glutamate-meso-2,6-diaminoheptanedioate [periplasm]. LalaDgluMdap (tripeptide) transport via diffusion (extracellular to periplasm), encoded by WP_088218985.1 or WP_088219234.1 or WP_088219748.1 or WP_088220346.1.
- 3'-UMP [extracellular space] <-> 3'-UMP [periplasm]. 3UMP transport via diffusion (extracellular to periplasm), encoded by WP_088218985.1 or WP_088219234.1 or WP_088219748.1 or WP_088220346.1.
- 4-Hydroxyphenylacetaldehyde [extracellular space] <-> 4-Hydroxyphenylacetaldehyde [periplasm]. 4-hydroxyphenylacetaldehyde transport via diffusion (extracellular to periplasm), encoded by WP_088218985.1 or WP_088219234.1 or WP_088219748.1 or WP_088220346.1.
- L-alanine-D-glutamate-meso-2,6-diaminoheptanedioate-D-alanine [extracellular space] <-> L-alanine-D-glutamate-meso-2,6-diaminoheptanedioate-D-alanine [periplasm]. LalaDgluMdapDala (pentapeptide) transport via diffusion (extracellular to periplasm), encoded by WP_088218985.1 or WP_088219234.1 or WP_088219748.1 or WP_088220346.1.
- 5-Dehydro-D-gluconate [extracellular space] <-> 5-Dehydro-D-gluconate [periplasm]. 5-Dehydro-D-gluconate transport via diffusion (extracellular to periplasm), encoded by WP_088218985.1 or WP_088219234.1 or WP_088219748.1 or WP_088220346.1.
- 4-Aminobutanoate [extracellular space] <-> 4-Aminobutanoate [periplasm]. 4-aminobutyrate transport via diffusion (extracellular to periplasm), encoded by WP_088218985.1 or WP_088219234.1 or WP_088219748.1 or WP_088220346.1.
- Acetaldehyde [extracellular space] <-> Acetaldehyde [periplasm]. Acetaldehyde transport via diffusion (extracellular to periplasm), encoded by WP_088218985.1 or WP_088219234.1 or WP_088219748.1 or WP_088220346.1.
- N-Acetyl-D-galactosamine 1-phosphate [extracellular space] <-> N-Acetyl-D-galactosamine 1-phosphate [periplasm]. N-acetyl-D-galactosamine 1-phosphate transport via diffusion (extracellular to periplasm), encoded by WP_088218985.1 or WP_088219234.1 or WP_088219748.1 or WP_088220346.1.
- N-Acetyl-D-glucosamine 1-phosphate [extracellular space] <-> N-Acetyl-D-glucosamine 1-phosphate [periplasm]. N-acetyl-D-glucosamine 1-phosphate transport via diffusion (extracellular to periplasm), encoded by WP_088218985.1 or WP_088219234.1 or WP_088219748.1 or WP_088220346.1.
- N-Acetyl-D-glucosamine [extracellular space] <-> N-Acetyl-D-glucosamine [periplasm]. N-Acetyl-D-glucosamine transport via diffusion (extracellular to periplasm), encoded by WP_088218985.1 or WP_088219234.1 or WP_088219748.1 or WP_088220346.1.
- N-Acetyl-D-mannosamine [extracellular space] <-> N-Acetyl-D-mannosamine [periplasm]. N-acetyl-D-mannosamine transport via diffusion (extracellular to periplasm), encoded by WP_088218985.1 or WP_088219234.1 or WP_088219748.1 or WP_088220346.1.
- O-Acetyl-L-serine [extracellular space] <-> O-Acetyl-L-serine [periplasm]. O-Acetyl-L-serine transport via diffusion (extracellular to periplasm), encoded by WP_088218985.1 or WP_088219234.1 or WP_088219748.1 or WP_088220346.1.
- Acetate [extracellular space] <-> Acetate [periplasm]. Acetate transport via diffusion (extracellular to periplasm), encoded by WP_072571454.1 or WP_088218985.1 or WP_088219234.1 or WP_088219748.1 or WP_088220346.1 or WP_088221072.1.
- Adenine [extracellular space] <-> Adenine [periplasm]. Adenine transport via diffusion (extracellular to periplasm), encoded by WP_088218985.1 or WP_088219234.1 or WP_088219748.1 or WP_088220346.1.
- Agmatine [extracellular space] <-> Agmatine [periplasm]. Agmatine transport via diffusion (extracellular to periplasm), encoded by WP_088218985.1 or WP_088219234.1 or WP_088219748.1 or WP_088220346.1.
- 2-Oxoglutarate [extracellular space] <-> 2-Oxoglutarate [periplasm]. Alpha-ketoglutarate transport via diffusion (extracellular to periplasm), encoded by WP_088218985.1 or WP_088219234.1 or WP_088219748.1 or WP_088220346.1.
- D-Alanyl-D-alanine [extracellular space] <-> D-Alanyl-D-alanine [periplasm]. D-alanyl-D-alanine (DalaDala) transport via diffusion (extracellular to periplasm), encoded by WP_088218985.1 or WP_088219234.1 or WP_088219748.1 or WP_088220346.1.
- L-Alanine [extracellular space] <-> L-Alanine [periplasm]. L-alanine transport via diffusion (extracellular to periplasm), encoded by WP_088218985.1 or WP_088219234.1 or WP_088219748.1 or WP_088220346.1.
- AMP [extracellular space] <-> AMP [periplasm]. AMP transport via diffusion (extracellular to periplasm), encoded by WP_088218985.1 or WP_088219234.1 or WP_088219748.1 or WP_088220346.1.
- N-Acetyl-D-glucosamine(anhydrous)N-Acetylmuramic acid [extracellular space] <-> N-Acetyl-D-glucosamine(anhydrous)N-Acetylmuramic acid [periplasm]. GlcNAc-anhMurNAc transport via diffusion (extracellular to periplasm), encoded by WP_088218985.1 or WP_088219234.1 or WP_088219748.1 or WP_088220346.1.
- L-Arabinose [extracellular space] <-> L-Arabinose [periplasm]. L-arabinose transport via diffusion (extracellular to periplasm), encoded by WP_088218985.1 or WP_088219234.1 or WP_088219748.1 or WP_088220346.1.
- Arbutin [extracellular space] -> Arbutin [periplasm]. Arbutin transport via diffusion (extracellular to periplasm), encoded by WP_088218985.1 or WP_088219234.1 or WP_088219748.1 or WP_088220346.1.
- L-Arginine [extracellular space] <-> L-Arginine [periplasm]. L-arginine transport via diffusion (extracellular to periplasm), encoded by WP_088218985.1 or WP_088219234.1 or WP_088219748.1 or WP_088220346.1.
- L-Ascorbate [extracellular space] <-> L-Ascorbate [periplasm]. L-ascorbate transport via diffusion (extracellular to periplasm), encoded by WP_088218985.1 or WP_088219234.1 or WP_088219748.1 or WP_088220346.1.
- L-Asparagine [extracellular space] <-> L-Asparagine [periplasm]. L-asparagine transport via diffusion (extracellular to periplasm), encoded by WP_088218985.1 or WP_088219234.1 or WP_088219748.1 or WP_088220346.1.
- Arsenite [extracellular space] <-> Arsenite [periplasm]. Arsenite transport via diffusion (extracellular to periplasm), encoded by WP_088218985.1 or WP_088219234.1 or WP_088219748.1 or WP_088220346.1.
- L-Aspartate [extracellular space] <-> L-Aspartate [periplasm]. L-aspartate transport via diffusion (extracellular to periplasm), encoded by WP_088218985.1 or WP_088219234.1 or WP_088219748.1 or WP_088220346.1.
- Beta-Alanine [extracellular space] <-> Beta-Alanine [periplasm]. Beta-alanine transport via diffusion (extracellular to periplasm), encoded by WP_088218985.1 or WP_088219234.1 or WP_088219748.1 or WP_088220346.1.
- Butanesulfonate [extracellular space] <-> Butanesulfonate [periplasm]. Butanesulfonate transport via diffusion (extracellular to periplasm), encoded by WP_072571454.1 or WP_088218985.1 or WP_088219234.1 or WP_088219748.1 or WP_088220346.1 or WP_088221072.1.
- Butyrate (n-C4:0) [extracellular space] <-> Butyrate (n-C4:0) [periplasm]. Butyrate transport via diffusion (extracellular to periplasm), encoded by WP_072571454.1 or WP_088218985.1 or WP_088219234.1 or WP_088219748.1 or WP_088220346.1 or WP_088221072.1.
- Calcium [extracellular space] <-> Calcium [periplasm]. Calcium (Ca+2) transport via diffusion (extracellular to periplasm) (EC 3.6.3.8), encoded by WP_072571454.1 or WP_088218985.1 or WP_088219234.1 or WP_088219748.1 or WP_088220346.1 or WP_088221072.1.
- Cadmium [extracellular space] <-> Cadmium [periplasm]. Cadmium (Cd+2) transport via diffusion (extracellular to periplasm), encoded by WP_072571454.1 or WP_088218985.1 or WP_088219234.1 or WP_088219748.1 or WP_088220346.1 or WP_088221072.1.
- Cys-Gly [extracellular space] <-> Cys-Gly [periplasm]. L-Cysteinylglycine transport via diffusion (extracellular to periplasm), encoded by WP_088218985.1 or WP_088219234.1 or WP_088219748.1 or WP_088220346.1.
- Choline [extracellular space] <-> Choline [periplasm]. Choline transport via diffusion (extracellular to periplasm), encoded by WP_088218985.1 or WP_088219234.1 or WP_088219748.1 or WP_088220346.1.
- N,N'-diacetylchitobiose [extracellular space] <-> N,N'-diacetylchitobiose [periplasm]. Chitobiose transport via diffusion (extracellular to periplasm), encoded by WP_088218985.1 or WP_088219234.1 or WP_088219748.1 or WP_088220346.1.
- Citrate [extracellular space] <-> Citrate [periplasm]. Citrate transport via diffusion (extracellular to periplasm), encoded by WP_088218985.1 or WP_088219234.1 or WP_088219748.1 or WP_088220346.1.
- Cellobiose [extracellular space] <-> Cellobiose [periplasm]. Cellobiose transport transport via diffusion extracellular to periplasm, encoded by WP_088218985.1 or WP_088219234.1 or WP_088219472.1 or WP_088219748.1 or WP_088220272.1 or WP_088220346.1 or WP_088221965.1.
- Cellobiose [periplasm] -> Cellobiose [cytosol]. Cellobiose transport via permease, no gene assigned.
- Chloride [extracellular space] <-> Chloride [periplasm]. Chloride (Cl-1) transport via diffusion (extracellular to periplasm), encoded by WP_072571454.1 or WP_088218985.1 or WP_088219234.1 or WP_088219748.1 or WP_088220346.1 or WP_088221072.1.
- CMP [extracellular space] <-> CMP [periplasm]. CMP transport via diffusion (extracellular to periplasm), encoded by WP_088218985.1 or WP_088219234.1 or WP_088219748.1 or WP_088220346.1.
- Chloramphenicol [extracellular space] <-> Chloramphenicol [periplasm]. Chloramphenicol transport via diffusion (extracellular to periplasm), encoded by WP_088218985.1 or WP_088219234.1 or WP_088219748.1 or WP_088220346.1.
- CO2 [extracellular space] <-> CO2 [periplasm]. CO2 transport via diffusion (extracellular to periplasm), encoded by WP_072571454.1 or WP_088218985.1 or WP_088219234.1 or WP_088219748.1 or WP_088220346.1 or WP_088221072.1.
- Co2+ [extracellular space] <-> Co2+ [periplasm]. Cobalt (Co+2) transport via diffusion (extracellular to periplasm), encoded by WP_072571454.1 or WP_088218985.1 or WP_088219234.1 or WP_088219748.1 or WP_088220346.1 or WP_088221072.1.
- L-Carnitine [extracellular space] <-> L-Carnitine [periplasm]. L-carnitine transport via diffusion (extracellular to periplasm), encoded by WP_088218985.1 or WP_088219234.1 or WP_088219748.1 or WP_088220346.1.
- Cu2+ [extracellular space] <-> Cu2+ [periplasm]. Copper (Cu+2) transport via diffusion (extracellular to periplasm), encoded by WP_072571454.1 or WP_088218985.1 or WP_088219234.1 or WP_088219748.1 or WP_088220346.1 or WP_088221072.1.
- Cu+ [extracellular space] <-> Cu+ [periplasm]. Copper (Cu+1) transport via diffusion (extracellular to periplasm), encoded by WP_072571454.1 or WP_088218985.1 or WP_088219234.1 or WP_088219748.1 or WP_088220346.1 or WP_088221072.1.
- Hydrogen cyanide [extracellular space] <-> Hydrogen cyanide [periplasm]. Cyanide transport via diffusion (extracellular to periplasm), encoded by WP_088218985.1 or WP_088219234.1 or WP_088219748.1 or WP_088220346.1.
- Cyanate [extracellular space] <-> Cyanate [periplasm]. Cyanate transport via diffusion (extracellular to periplasm), encoded by WP_088218985.1 or WP_088219234.1 or WP_088219748.1 or WP_088220346.1.
- D-Cysteine [extracellular space] <-> D-Cysteine [periplasm]. D-cysteine transport via diffusion (extracellular to periplasm), encoded by WP_088218985.1 or WP_088219234.1 or WP_088219748.1 or WP_088220346.1.
- L-Cysteine [extracellular space] <-> L-Cysteine [periplasm]. L-cysteine transport via diffusion (extracellular to periplasm), encoded by WP_088218985.1 or WP_088219234.1 or WP_088219748.1 or WP_088220346.1.
- Cytidine [extracellular space] <-> Cytidine [periplasm]. Cytidine transport via diffusion (extracellular to periplasm), encoded by WP_088218985.1 or WP_088219234.1 or WP_088219748.1 or WP_088220346.1.
- D-Alanine [extracellular space] <-> D-Alanine [periplasm]. D-Alanine transport via diffusion (extracellular to periplasm), encoded by WP_088218985.1 or WP_088219234.1 or WP_088219748.1 or WP_088220346.1.
- DAMP [extracellular space] <-> DAMP [periplasm]. DAMP transport via diffusion (extracellular to periplasm), encoded by WP_088218985.1 or WP_088219234.1 or WP_088219748.1 or WP_088220346.1.
- 1,5-Diaminopentane [extracellular space] <-> 1,5-Diaminopentane [periplasm]. 1,5-Diaminopentane transport via diffusion (extracellular to periplasm), encoded by WP_088218985.1 or WP_088219234.1 or WP_088219748.1 or WP_088220346.1.
- D Arabinose [extracellular space] <-> D Arabinose [periplasm]. D-arabinose transport via diffusion (extracellular to periplasm), encoded by WP_088218985.1 or WP_088219234.1 or WP_088219472.1 or WP_088219748.1 or WP_088220272.1 or WP_088220346.1 or WP_088221965.1.
- Decanoate (n-C10:0) [extracellular space] <-> Decanoate (n-C10:0) [periplasm]. Decanoate transport via diffusion (extracellular to periplasm), encoded by WP_088218985.1 or WP_088219234.1 or WP_088219748.1 or WP_088220346.1.
- DCMP [extracellular space] <-> DCMP [periplasm]. DCMP transport via diffusion (extracellular to periplasm), encoded by WP_088218985.1 or WP_088219234.1 or WP_088219748.1 or WP_088220346.1.
- 2-Dehydro-3-deoxy-D-gluconate [extracellular space] <-> 2-Dehydro-3-deoxy-D-gluconate [periplasm]. 2-dehydro-3-deoxy-D-gluconate transport via diffusion (extracellular to periplasm), encoded by WP_088218985.1 or WP_088219234.1 or WP_088219748.1 or WP_088220346.1.
- DGMP [extracellular space] <-> DGMP [periplasm]. DGMP transport via diffusion (extracellular to periplasm), encoded by WP_088218985.1 or WP_088219234.1 or WP_088219748.1 or WP_088220346.1.
- Deoxyguanosine [extracellular space] <-> Deoxyguanosine [periplasm]. Deoxyguanosine transport via diffusion (extracellular to periplasm), encoded by WP_088218985.1 or WP_088219234.1 or WP_088219748.1 or WP_088220346.1.
- Dihydroxyacetone [extracellular space] <-> Dihydroxyacetone [periplasm]. Dihydroxyacetone transport via diffusion (extracellular to periplasm), encoded by WP_088218985.1 or WP_088219234.1 or WP_088219748.1 or WP_088220346.1.
- DIMP [extracellular space] <-> DIMP [periplasm]. DIMP transport via diffusion (extracellular to periplasm), encoded by WP_088218985.1 or WP_088219234.1 or WP_088219748.1 or WP_088220346.1.
- Deoxyinosine [extracellular space] <-> Deoxyinosine [periplasm]. Deoxyinosine transport via diffusion (extracellular to periplasm), encoded by WP_088218985.1 or WP_088219234.1 or WP_088219748.1 or WP_088220346.1.
- D-Lactate [extracellular space] <-> D-Lactate [periplasm]. D-lactate transport via diffusion (extracellular to periplasm), encoded by WP_088218985.1 or WP_088219234.1 or WP_088219748.1 or WP_088220346.1.
- Dimethyl sulfoxide [extracellular space] <-> Dimethyl sulfoxide [periplasm]. Dimethyl sulfoxide transport via diffusion (extracellular to periplasm), encoded by WP_088218985.1 or WP_088219234.1 or WP_088219748.1 or WP_088220346.1.
- Dimethyl sulfide [extracellular space] <-> Dimethyl sulfide [periplasm]. Dimethyl sulfide transport via diffusion (extracellular to periplasm), encoded by WP_088218985.1 or WP_088219234.1 or WP_088219748.1 or WP_088220346.1.
- Dopamine [extracellular space] <-> Dopamine [periplasm]. Dopamine transport via diffusion (extracellular to periplasm), encoded by WP_088218985.1 or WP_088219234.1 or WP_088219748.1 or WP_088220346.1.
- Doxorubicin [extracellular space] <-> Doxorubicin [periplasm]. Doxorubicin transport via diffusion (extracellular to periplasm), encoded by WP_088218985.1 or WP_088219234.1 or WP_088219748.1 or WP_088220346.1.
- Deoxyribose [extracellular space] <-> Deoxyribose [periplasm]. Deoxyribose transport via diffusion extracellular to periplasm, encoded by WP_088218985.1 or WP_088219234.1 or WP_088219472.1 or WP_088220272.1 or WP_088220346.1.
- D-Serine [extracellular space] <-> D-Serine [periplasm]. D-serine transport via diffusion (extracellular to periplasm), encoded by WP_088218985.1 or WP_088219234.1 or WP_088219748.1 or WP_088220346.1.
- DTMP [extracellular space] <-> DTMP [periplasm]. DTMP transport via diffusion (extracellular to periplasm), encoded by WP_088218985.1 or WP_088219234.1 or WP_088219748.1 or WP_088220346.1.
- DUMP [extracellular space] <-> DUMP [periplasm]. DUMP transport via diffusion (extracellular to periplasm), encoded by WP_088218985.1 or WP_088219234.1 or WP_088219748.1 or WP_088220346.1.
- Ethanolamine [extracellular space] <-> Ethanolamine [periplasm]. Ethanolamine transport via diffusion (extracellular), encoded by WP_088218985.1 or WP_088219234.1 or WP_088219748.1 or WP_088220346.1.
- Ethanesulfonate [extracellular space] <-> Ethanesulfonate [periplasm]. Ethanesulfonate transport via diffusion (extracellular to periplasm), encoded by WP_072571454.1 or WP_088218985.1 or WP_088219234.1 or WP_088219748.1 or WP_088220346.1 or WP_088221072.1.
- Ethanol [extracellular space] <-> Ethanol [periplasm]. Ethanol transport via diffusion (extracellular to periplasm), encoded by WP_072571454.1 or WP_088218985.1 or WP_088219234.1 or WP_088219748.1 or WP_088220346.1 or WP_088221072.1.
- Formaldehyde [extracellular space] <-> Formaldehyde [periplasm]. Formaldehyde transport via diffusion (extracellular to periplasm), encoded by WP_088218985.1 or WP_088219234.1 or WP_088219748.1 or WP_088220346.1.
- Fe2+ [extracellular space] <-> Fe2+ [periplasm]. Iron (II) transport via diffusion (extracellular to periplasm), encoded by WP_072571454.1 or WP_088218985.1 or WP_088219234.1 or WP_088219748.1 or WP_088220346.1 or WP_088221072.1.
- Fe3+ [extracellular space] <-> Fe3+ [periplasm]. Iron (III) transport via diffusion (extracellular to periplasm), encoded by WP_072571454.1 or WP_088218985.1 or WP_088219234.1 or WP_088219748.1 or WP_088220346.1 or WP_088221072.1.
- Formate [extracellular space] <-> Formate [periplasm]. Formate transport via diffusion (extracellular to periplasm), encoded by WP_072571454.1 or WP_088218985.1 or WP_088219234.1 or WP_088219748.1 or WP_088220346.1 or WP_088221072.1.
- D-Fructose [extracellular space] <-> D-Fructose [periplasm]. D-fructose transport via diffusion (extracellular to periplasm), encoded by WP_088218985.1 or WP_088219234.1 or WP_088219748.1 or WP_088220346.1.
- D-Fructuronate [extracellular space] <-> D-Fructuronate [periplasm]. D-fructuronate transport via diffusion (extracellular), encoded by WP_088218985.1 or WP_088219234.1 or WP_088219748.1 or WP_088220346.1.
- L-Fucose [extracellular space] <-> L-Fucose [periplasm]. L-fucose transport via diffusion (extracellular to periplasm), encoded by WP_088218985.1 or WP_088219234.1 or WP_088219748.1 or WP_088220346.1.
- Fumarate [extracellular space] <-> Fumarate [periplasm]. Fumarate transport via diffusion (extracellular to periplasm), encoded by WP_088218985.1 or WP_088219234.1 or WP_088219748.1 or WP_088220346.1.
- Fusidic acid [extracellular space] <-> Fusidic acid [periplasm]. Fusidic acid transport via diffusion (extracellular to periplasm), encoded by WP_088218985.1 or WP_088219234.1 or WP_088219748.1 or WP_088220346.1.
- D-Glucose 1-phosphate [extracellular space] <-> D-Glucose 1-phosphate [periplasm]. D-glucose 1-phosphate transport via diffusion, encoded by WP_088218985.1 or WP_088219234.1 or WP_088219748.1 or WP_088220346.1.
- Sn-Glycero-3-phosphocholine [extracellular space] <-> Sn-Glycero-3-phosphocholine [periplasm]. Glycero-3-phosphocholine transport via diffusion (extracellular to periplasm), encoded by WP_088218985.1 or WP_088219234.1 or WP_088219748.1 or WP_088220346.1.
- Sn-Glycero-3-phosphoethanolamine [extracellular space] <-> Sn-Glycero-3-phosphoethanolamine [periplasm]. Glycero-3-phosphoethanolamine transport via diffusion (extracellular to periplasm), encoded by WP_088218985.1 or WP_088219234.1 or WP_088219748.1 or WP_088220346.1.
- Glycerophosphoglycerol [extracellular space] <-> Glycerophosphoglycerol [periplasm]. Glycerophoglycerol transport via diffusion (extracellular to periplasm), encoded by WP_088218985.1 or WP_088219234.1 or WP_088219748.1 or WP_088220346.1.
- Sn-Glycero-3-phospho-1-inositol [extracellular space] <-> Sn-Glycero-3-phospho-1-inositol [periplasm]. Glycero-3-phospho-1-inositol transport via diffusion (extracellular to periplasm), encoded by WP_088218985.1 or WP_088219234.1 or WP_088219748.1 or WP_088220346.1.
- Glycerophosphoserine [extracellular space] <-> Glycerophosphoserine [periplasm]. Glycerophosphserine transport via diffusion (extracellular to periplasm), encoded by WP_088218985.1 or WP_088219234.1 or WP_088219748.1 or WP_088220346.1.
- Alpha-D-Galactose 1-phosphate [extracellular space] <-> Alpha-D-Galactose 1-phosphate [periplasm]. D-galactose 1-phosphate transport via diffusion (extracellular to periplasm), encoded by WP_088218985.1 or WP_088219234.1 or WP_088219748.1 or WP_088220346.1.
- Beta D-Galactose [extracellular space] <-> Beta D-Galactose [periplasm]. Beta D-galactose transport via diffusion (extracellular to periplasm), encoded by WP_088218985.1 or WP_088219234.1 or WP_088219748.1 or WP_088220346.1.
- L-Galactonate [extracellular space] <-> L-Galactonate [periplasm]. L-galactonate transport via diffusion (extracellular to periplasm), encoded by WP_088218985.1 or WP_088219234.1 or WP_088219748.1 or WP_088220346.1.
- D-Galactonate [extracellular space] <-> D-Galactonate [periplasm]. D-galactonate transport via diffusion (extracellular to periplasm), encoded by WP_088218985.1 or WP_088219234.1 or WP_088219748.1 or WP_088220346.1.
- D-Galactarate [extracellular space] <-> D-Galactarate [periplasm]. D-galactarte transport via diffusion (extracellular to periplasm), encoded by WP_088218985.1 or WP_088219234.1 or WP_088219748.1 or WP_088220346.1.
- D-Galactose [extracellular space] <-> D-Galactose [periplasm]. D-galactose transport via diffusion (extracellular to periplasm), encoded by WP_088218985.1 or WP_088219234.1 or WP_088219748.1 or WP_088220346.1.
- Galactitol [extracellular space] <-> Galactitol [periplasm]. Galactitol transport via diffusion (extracellular to periplasm), encoded by WP_088218985.1 or WP_088219234.1 or WP_088219748.1 or WP_088220346.1.
- D-Galacturonate [extracellular space] <-> D-Galacturonate [periplasm]. D-galacturonate transport via diffusion (extracellular to periplasm), encoded by WP_072571454.1 or WP_088218985.1 or WP_088219234.1 or WP_088219748.1 or WP_088220346.1 or WP_088221072.1.
- D-Glucosamine 6-phosphate [extracellular space] <-> D-Glucosamine 6-phosphate [periplasm]. D-glucosamine 6-phosphate transport via diffusion (extracellular to periplasm), encoded by WP_088218985.1 or WP_088219234.1 or WP_088219748.1 or WP_088220346.1.
- D-Glucosamine [extracellular space] <-> D-Glucosamine [periplasm]. D-glucosamine transport via diffusion (extracellular to periplasm), encoded by WP_088218985.1 or WP_088219234.1 or WP_088219748.1 or WP_088220346.1.
- GDP [extracellular space] <-> GDP [periplasm]. GDP transport via diffusion (extracellular to periplasm), encoded by WP_088218985.1 or WP_088219234.1 or WP_088219748.1 or WP_088220346.1.
- D-Gluconate [extracellular space] <-> D-Gluconate [periplasm]. D-gluconate transport via diffusion (extracellular to periplasm), encoded by WP_088218985.1 or WP_088219234.1 or WP_088219748.1 or WP_088220346.1.
- D-Glucarate [extracellular space] <-> D-Glucarate [periplasm]. D-glucarate transport via diffusion (extracellular to periplasm), encoded by WP_088218985.1 or WP_088219234.1 or WP_088219748.1 or WP_088220346.1.
- D-Glucose [extracellular space] <-> D-Glucose [periplasm]. Glucose transport via diffusion (extracellular to periplasm), encoded by WP_088218985.1 or WP_088219234.1 or WP_088219748.1 or WP_088220346.1 or WP_088220441.1 or WP_088221224.1.
- D-Glucuronate 1-phosphate [extracellular space] <-> D-Glucuronate 1-phosphate [periplasm]. D-glucuronate 1-phosphate transport via diffusion (extracellular to periplasm), encoded by WP_088218985.1 or WP_088219234.1 or WP_088219748.1 or WP_088220346.1.
- D-Glucuronate [extracellular space] <-> D-Glucuronate [periplasm]. D-glucuronat transport via diffusion (extracellular to periplasm), encoded by WP_072571454.1 or WP_088218985.1 or WP_088219234.1 or WP_088219748.1 or WP_088220346.1 or WP_088221072.1.
- L-Glutamine [extracellular space] <-> L-Glutamine [periplasm]. L-glutamine transport via diffusion (extracellular to periplasm), encoded by WP_088218985.1 or WP_088219234.1 or WP_088219748.1 or WP_088220346.1.
- L-Glutamate [extracellular space] <-> L-Glutamate [periplasm]. L-glutamate transport via diffusion (extracellular to periplasm), encoded by WP_088218985.1 or WP_088219234.1 or WP_088219748.1 or WP_088220346.1.
- D-Glyceraldehyde [extracellular space] <-> D-Glyceraldehyde [periplasm]. Glyceraldehyde transport via diffusion (extracellular to periplasm), encoded by WP_088218985.1 or WP_088219234.1 or WP_088219748.1 or WP_088220346.1.
- Glycine betaine [extracellular space] <-> Glycine betaine [periplasm]. Glycine betaine transport via diffusion (extracellular to periplasm), encoded by WP_088218985.1 or WP_088219234.1 or WP_088219748.1 or WP_088220346.1.
- Glycerol 2-phosphate [extracellular space] <-> Glycerol 2-phosphate [periplasm]. Glycerol-2-phosphate transport via diffusion (extracellular to periplasm), encoded by WP_088218985.1 or WP_088219234.1 or WP_088219748.1 or WP_088220346.1.
- Glycerol 3-phosphate [extracellular space] <-> Glycerol 3-phosphate [periplasm]. Glycerol-3-phosphate transport via diffusion (extracellular to periplasm), encoded by WP_088218985.1 or WP_088219234.1 or WP_088219748.1 or WP_088220346.1.
- (R)-Glycerate [extracellular space] <-> (R)-Glycerate [periplasm]. D-glycerate transport via diffusion (extracellular to periplasm), encoded by WP_088218985.1 or WP_088219234.1 or WP_088219748.1 or WP_088220346.1.
- Glycolate [extracellular space] <-> Glycolate [periplasm]. Glycolate transport via diffusion (extracellular to periplasm), encoded by WP_088218985.1 or WP_088219234.1 or WP_088219748.1 or WP_088220346.1.
- Glycerol [extracellular space] <-> Glycerol [periplasm]. Glycerol transport via diffusion (extracellular to periplasm), encoded by WP_072571454.1 or WP_088218985.1 or WP_088219234.1 or WP_088219748.1 or WP_088220346.1 or WP_088221072.1.

Subsystem: Transport, Outer Membrane Porin